Pinene, camphor and geraniol degradation - Agrobacterium rubi
KEGG pathway arui00907
Organism: Agrobacterium rubi (Prokaryotes > Bacteria > Alphaproteobacteria > Agrobacterium)
Derived from the reference map by orthology, which does not show that the pathway is active here.
Class: Metabolism > Metabolism of terpenoids and polyketides

## Reactions
  (2E)-5-Methylhexa-2,4-dienoyl-CoA => 3-Hydroxy-5-methylhex-4-enoyl-CoA. (2E)-5-Methylhexa-2,4-dienoyl-CoA + H2O <=> 3-Hydroxy-5-methylhex-4-enoyl-CoA (R08093, EC 4.2.1.17). Catalysed by enoyl-CoA hydratase: G6M88_08195; 3-hydroxyacyl-CoA dehydrogenase / enoyl-CoA hydratase / 3-hydroxybutyryl-CoA epimerase: G6M88_09695.
  3-Hydroxy-5-methylhex-4-enoyl-CoA => 5-Methyl-3-oxo-4-hexenoyl-CoA. 3-Hydroxy-5-methylhex-4-enoyl-CoA + NAD+ <=> 5-Methyl-3-oxo-4-hexenoyl-CoA + NADH + H+ (R08094, EC 1.1.1.35). Catalysed by 3-hydroxyacyl-CoA dehydrogenase / enoyl-CoA hydratase / 3-hydroxybutyryl-CoA epimerase: G6M88_09695.
  cis-2-Methyl-5-isopropylhexa-2,5-dienoyl-CoA => 3-Hydroxy-2,6-dimethyl-5-methylene-heptanoyl-CoA. cis-2-Methyl-5-isopropylhexa-2,5-dienoyl-CoA + H2O <=> 3-Hydroxy-2,6-dimethyl-5-methylene-heptanoyl-CoA (R06411, EC 4.2.1.17). Catalysed by enoyl-CoA hydratase: G6M88_08195; 3-hydroxyacyl-CoA dehydrogenase / enoyl-CoA hydratase / 3-hydroxybutyryl-CoA epimerase: G6M88_09695.
  trans-2-Methyl-5-isopropylhexa-2,5-dienoyl-CoA => 3-Hydroxy-2,6-dimethyl-5-methylene-heptanoyl-CoA. trans-2-Methyl-5-isopropylhexa-2,5-dienoyl-CoA + H2O <=> 3-Hydroxy-2,6-dimethyl-5-methylene-heptanoyl-CoA (R06412, EC 4.2.1.17). Catalysed by enoyl-CoA hydratase: G6M88_08195; 3-hydroxyacyl-CoA dehydrogenase / enoyl-CoA hydratase / 3-hydroxybutyryl-CoA epimerase: G6M88_09695.
